MapMan bin: RNA biosynthesis > DNA-dependent RNA polymerase (Pol) complexes > Pol IV catalytic components > subunit 2
Species: Trifolium pratense
Database: MapMan bin assignment (PLAZA 5.0)
Identifier: 15.1.4.2
Parent bin: RNA biosynthesis > DNA-dependent RNA polymerase (Pol) complexes > Pol IV catalytic components

Genes assigned to this bin (1):
- TPR.G1854
